MapMan bin: Amino acid metabolism > biosynthesis > aspartate family > aspartate-derived amino acids > lysine > diaminopimelate decarboxylase
Species: Pisum sativum
Database: MapMan bin assignment (PLAZA 5.0)
Identifier: 4.1.2.2.3.5
Parent bin: Amino acid metabolism > biosynthesis > aspartate family > aspartate-derived amino acids > lysine

Genes assigned to this bin (1):
- Psat2g152880
